Glycerophospholipid metabolism in Lacrimispora xylanisolvens

Class: Membrane lipid metabolism. Proteins placed by automatic annotation (unreviewed entries).

Member: glycerol-3-phosphate dehydrogenase [NAD(P)(+)] (EC 1.1.1.94); glycerol-3-phosphate dehydrogenase (NAD(+)) (EC 1.1.1.8). Genes: gpsA (BXY41_10784, A0A2S6HR97)
  sn-glycerol 3-phosphate + NAD(+) = dihydroxyacetone phosphate + NADH + H(+) [RHEA:11092]
  sn-glycerol 3-phosphate + NADP(+) = dihydroxyacetone phosphate + NADPH + H(+) [RHEA:11096]
